Organism: Candidatus Nanopelagicus limnae. Proteins placed by automatic annotation (unreviewed entries).

Sub-pathway: CoA from (R)-pantothenate
Step 1 of 5: pantothenate kinase (EC 2.7.1.33). Genes: coaX (B1s21122_00470, A0A249JWE2)
  (R)-pantothenate + ATP = (R)-4'-phosphopantothenate + ADP + H(+) [RHEA:16373]
Step 3 of 5: phosphopantothenoylcysteine decarboxylase (EC 4.1.1.36); phosphopantothenate--cysteine ligase (CTP) (EC 6.3.2.5). Genes: coaBC (B1s21122_03170, A0A249JXW2)
  N-[(R)-4-phosphopantothenoyl]-L-cysteine + H(+) = (R)-4'-phosphopantetheine + CO2 [RHEA:16793]
  (R)-4'-phosphopantothenate + L-cysteine + CTP = N-[(R)-4-phosphopantothenoyl]-L-cysteine + CMP + diphosphate + H(+) [RHEA:19397]
Step 4 of 5: pantetheine-phosphate adenylyltransferase (EC 2.7.7.3). Genes: coaD (B1s21122_04080, A0A249JYC8)
  (R)-4'-phosphopantetheine + ATP + H(+) = 3'-dephospho-CoA + diphosphate [RHEA:19801]
Step 5 of 5: dephospho-CoA kinase (EC 2.7.1.24). Genes: coaE (B1s21122_03655, A0A249JY31)
  3'-dephospho-CoA + ATP = ADP + CoA + H(+) [RHEA:18245]

Pathway: coenzyme A biosynthesis (cofactor biosynthesis) in Candidatus Nanopelagicus limnae.
